A KEGG organism pathway
Organism: Epidermidibacterium keratini (Prokaryotes > Bacteria > Actinomycetota > Epidermidibacterium)
The steps and any description are KEGG's general ones. This genome's genes are matched to them by orthology.

## Interactions and regulation (reference wiring, genes placed by orthology)
  Key: -> activation, -| inhibition, => induced expression, =| repressed expression, --- binding, -+- dissociation, ..> indirect effect, -/- lost interaction, ... state change.
  EK0264_10620 [lpxA] -> KDO2-lipid A

## Genes
  EK0264_09470: N-acetylmuramoyl-L-alanine amidase [K01448; EC 3.5.1.28]
  EK0264_09270: peptidylprolyl isomerase [K03767; EC 5.2.1.8]
  EK0264_10620: UDP-N-acetylglucosamine acyltransferase [K00677; EC 2.3.1.129]

This pathway is Cationic antimicrobial peptide (CAMP) resistance - Epidermidibacterium keratini.
KEGG pathway eke01503
Class: Human Diseases > Drug resistance: antimicrobial

Cationic antimicrobial peptides (CAMPs) play an important role in host defense against microbial infection and are key components of the innate immune response. These are found among all classes of life ranging from prokaryotes to humans. In addition to the natural peptides, thousands of synthetic variants have been produced. CAMPs weaken the integrity of the bacterial inner and outer membranes and subsequently kill bacterial cells. On the other hand, bacteria have developed a number of mechanisms against CAMPs. These resistance mechanisms include decreased affinity to CAMPs by substitution of anionic cell surface constituents with cationic molecules; biosynthesis and crosslinking of cell envelope components; external trapping mechanisms that bind or neutralize the CAMPs by direct secretion of proteins, or the release of CAMPs binding molecules from the host cell surface; membrane efflux pumps; and production of peptidases.
